Nucleotide Salvage Pathway in Arsenicibacter rosenii SM 1
Subsystem of EMBL GEMs Arsenicibacter rosenii SM 1, a genome-scale metabolic model of Arsenicibacter rosenii SM 1. It holds 90 reactions and 46 genes.
The model file names no subsystems; reactions are grouped by the subsystem or pathway that their identifiers have in BiGG, VMH, KEGG or MetaCyc, so a group may be only a fragment of its pathway.

1. Adenylate kinase, EC 2.7.4.3
   AMP + ATP ⇌ 2 ADP  (cytosol)
   Genes: WP_071505427.1

2. Adentylate kinase (GTP), EC 2.7.4.4
   AMP + GTP ⇌ ADP + GDP  (cytosol)
   Genes: WP_071502324.1 or WP_071505427.1

3. ADPribose diphosphatase, EC 3.6.1.13
   ADPribose + H2O → AMP + 2 H+ + Alpha-D-Ribose 5-phosphate  (cytosol)
   Genes: WP_071501843.1 or WP_071505028.1

4. AMP nucleosidase, EC 3.2.2.4
   AMP + H2O → Adenine + Alpha-D-Ribose 5-phosphate  (cytosol)
   Genes: WP_071503046.1

5. Adenine deaminase, EC 3.5.4.2
   Adenine + H+ + H2O → Hypoxanthine + Ammonium  (cytosol)
   Genes: WP_071502091.1 or WP_071504953.1

6. Hypoxanthine dehydrogenase, EC 1.17.1.4
   H2O + Hypoxanthine + NAD+ → H+ + NADH + Xanthine  (cytosol)
   Genes: WP_071504738.1 or WP_071505769.1 or WP_071506073.1

7. Purine-nucleoside phosphorylase (Xanthosine), EC 2.4.2.1
   Phosphate + Xanthosine ⇌ Alpha-D-Ribose 1-phosphate + Xanthine  (cytosol)
   Genes: WP_071502651.1

8. Purine-nucleoside phosphorylase (Adenosine), EC 2.4.2.1
   Adenosine + Phosphate ⇌ Adenine + Alpha-D-Ribose 1-phosphate  (cytosol)
   Genes: WP_071502651.1

9. Purine-nucleoside phosphorylase (Deoxyadenosine), EC 2.4.2.1
   Deoxyadenosine + Phosphate ⇌ 2-Deoxy-D-ribose 1-phosphate + Adenine  (cytosol)
   Genes: WP_071502651.1

10. Deoxyuridine phosphorylase, EC 2.4.2.4
   Deoxyuridine + Phosphate ⇌ 2-Deoxy-D-ribose 1-phosphate + Uracil  (cytosol)
   Genes: WP_071502651.1

11. Purine-nucleoside phosphorylase (Deoxyguanosine), EC 2.4.2.4
   Deoxyguanosine + Phosphate ⇌ 2-Deoxy-D-ribose 1-phosphate + Guanine  (cytosol)
   Genes: WP_071502651.1

12. Purine-nucleoside phosphorylase (Deoxyinosine), EC 2.4.2.4
   Deoxyinosine + Phosphate ⇌ 2-Deoxy-D-ribose 1-phosphate + Hypoxanthine  (cytosol)
   Genes: WP_071502651.1

13. Thymidine phosphorylase, EC 2.4.2.4
   Phosphate + Thymidine ⇌ 2-Deoxy-D-ribose 1-phosphate + Thymine  (cytosol)

14. Hypoxanthine phosphoribosyltransferase (Hypoxanthine), EC 2.4.2.8
   Hypoxanthine + 5-Phospho-alpha-D-ribose 1-diphosphate → IMP + Diphosphate  (cytosol)
   Genes: WP_071501711.1 or WP_071503574.1

15. 5'-nucleotidase (IMP), EC 3.1.3.5
   H2O + IMP → Inosine + Phosphate  (cytosol)
   Genes: WP_083421765.1

16. Purine-nucleoside phosphorylase (Inosine), EC 2.4.2.15
   Inosine + Phosphate ⇌ Hypoxanthine + Alpha-D-Ribose 1-phosphate  (cytosol)
   Genes: WP_071502651.1

17. Purine-nucleoside phosphorylase (Guanosine), EC 2.4.2.15
   Guanosine + Phosphate ⇌ Guanine + Alpha-D-Ribose 1-phosphate  (cytosol)
   Genes: WP_071502651.1

18. Guanine deaminase, EC 3.5.4.3
   Guanine + H+ + H2O → Ammonium + Xanthine  (cytosol)
   Genes: WP_071502724.1

19. Xanthine dehydrogenase, EC 1.17.1.4
   H2O + NAD+ + Xanthine → H+ + NADH + Urate  (cytosol)
   Genes: WP_071504738.1 or WP_071505769.1 or WP_071506073.1

20. Guanine phosphoribosyltransferase, EC 2.4.2.8
   Guanine + 5-Phospho-alpha-D-ribose 1-diphosphate → GMP + Diphosphate  (cytosol)
   Genes: WP_071501711.1 or WP_071503574.1

21. Guanylate kinase (GMP:ATP), EC 2.7.4.8
   ATP + GMP ⇌ ADP + GDP  (cytosol)
   Genes: WP_071502324.1 or WP_071505788.1

22. 5'-nucleotidase (GMP), EC 3.1.3.5
   GMP + H2O → Guanosine + Phosphate  (cytosol)
   Genes: WP_083421765.1

23. Uracil phosphoribosyltransferase, EC 2.4.2.9
   5-Phospho-alpha-D-ribose 1-diphosphate + Uracil → Diphosphate + UMP  (cytosol)
   Genes: WP_071502016.1 or WP_071502023.1 or WP_071503450.1

24. 5'-nucleotidase (UMP), EC 3.1.3.5
   H2O + UMP → Phosphate + Uridine  (cytosol)
   Genes: WP_071502333.1 or WP_083421765.1

25. Uridine kinase  ATPUridine, EC 2.7.1.48
   ATP + Uridine → ADP + H+ + UMP  (cytosol)
   Genes: WP_071502899.1

26. UMP kinase, EC 2.7.4.4
   ATP + UMP ⇌ ADP + UDP  (cytosol)
   Genes: WP_071504360.1 or WP_071506441.1

27. Uridine kinase (GTP:Uridine), EC 2.7.1.48
   GTP + Uridine → GDP + H+ + UMP  (cytosol)
   Genes: WP_071502899.1

28. Ap4A synthetase, EC 2.7.7
   2 ATP + H+ → P1,P4-Bis(5'-adenosyl) tetraphosphate + Diphosphate  (cytosol)
   Genes: WP_071502008.1

29. Ap4A hydrolase, EC 3.6.1.41
   P1,P4-Bis(5'-adenosyl) tetraphosphate + H2O → 2 ADP + 2 H+  (cytosol)

30. ATP amine hydrolysis (spontaneous), EC 3.5.4.18
   ATP + H+ + H2O → ITP + Ammonium  (cytosol)
   Genes: none (spontaneous)

31. Adentylate kinase (ITP)
   AMP + ITP ⇌ ADP + IDP  (cytosol)
   Genes: WP_071505427.1

32. Nucleoside-triphosphatase (ITP), EC 3.6.1.5
   H2O + ITP → H+ + IDP + Phosphate  (cytosol)
   Genes: WP_071501946.1

33. Nucleoside triphosphate pyrophosphorylase (itp), EC 3.6.1.8
   H2O + ITP → H+ + IMP + Diphosphate  (cytosol)
   Genes: WP_071503866.1 or WP_071504696.1

34. Cytosine deaminase, EC 3.5.4.1
   Cytosine + H+ + H2O → Ammonium + Uracil  (cytosol)
   Genes: WP_071505418.1

35. Cytidylate kinase (CMP), EC 2.7.4.25
   ATP + CMP ⇌ ADP + CDP  (cytosol)
   Genes: WP_071504360.1

36. Nucleoside-diphosphate kinase (ATP:CDP), EC 2.7.4.6
   ATP + CDP ⇌ ADP + CTP  (cytosol)
   Genes: WP_071504699.1

37. Nucleoside-triphosphatase (CTP), EC 3.6.1.5
   CTP + H2O → CDP + H+ + Phosphate  (cytosol)
   Genes: WP_071501946.1

38. Ribonucleoside-diphosphate reductase (CDP), EC 1.17.4.1
   CDP + Reduced thioredoxin → DCDP + H2O + Oxidized thioredoxin  (cytosol)
   Genes: WP_071501607.1 or (WP_071501902.1 and WP_071502044.1) or (WP_071501902.1 and WP_071502044.1 and WP_071502068.1)

39. Cytidylate kinase (dCMP), EC 2.7.4.25
   ATP + DCMP ⇌ ADP + DCDP  (cytosol)
   Genes: WP_071504360.1

40. Nucleoside-diphosphate kinase (ATP:dCDP), EC 2.7.4.6
   ATP + DCDP ⇌ ADP + DCTP  (cytosol)
   Genes: WP_071504699.1

41. Nucleoside triphosphate pyrophosphorylase (dctp), EC 3.6.1.65
   DCTP + H2O → DCMP + H+ + Diphosphate  (cytosol)
   Genes: WP_071503866.1

42. 5'-nucleotidase (dCMP), EC 3.1.3.89
   DCMP + H2O → Deoxycytidine + Phosphate  (cytosol)
   Genes: WP_083421765.1

43. Nucleoside triphosphate pyrophosphorylase (ctp), EC 3.6.1.8
   CTP + H2O → CMP + H+ + Diphosphate  (cytosol)
   Genes: WP_071503866.1

44. Ribonucleoside triphosphate reductase  CTP, EC 1.17.4.2
   CTP + Reduced thioredoxin → DCTP + H2O + Oxidized thioredoxin  (cytosol)
   Genes: WP_071502068.1

45. Diguanylate cyclase
   2 GTP → 2 Diphosphate + Cyclic diguanosine monophosphate  (cytosol)
   Genes: WP_071501560.1 or WP_071503900.1 or WP_071505129.1 or WP_071506027.1

46. GTP amine hydrolysis (spontaneous)
   GTP + H+ + H2O → Ammonium + XTP  (cytosol)
   Genes: none (spontaneous)

47. Nucleoside triphosphate pyrophosphorylase (xtp), EC 3.6.1.66
   H2O + XTP → H+ + Diphosphate + Xanthosine 5'-phosphate  (cytosol)
   Genes: WP_071504696.1

48. 5'-nucleotidase (XMP), EC 3.1.3.5
   H2O + Xanthosine 5'-phosphate → Phosphate + Xanthosine  (cytosol)
   Genes: WP_083421765.1

49. Linear diguanylate phosphodiesterase
   H2O + 5-Phosphoguanylyl(3->5)guanosine → 2 GMP + H+  (cytosol)

50. Nucleoside-diphosphate kinase (ATP:GDP), EC 2.7.4.6
   ATP + GDP ⇌ ADP + GTP  (cytosol)
   Genes: WP_071504699.1

51. Nucleoside-diphosphate kinase (ATP:UDP), EC 2.7.4.6
   ATP + UDP ⇌ ADP + UTP  (cytosol)
   Genes: WP_071504699.1

52. Nucleoside triphosphate pyrophosphorylase (utp), EC 3.6.1.8
   H2O + UTP → H+ + Diphosphate + UMP  (cytosol)
   Genes: WP_071503866.1

53. Ribonucleoside triphosphate reductase  UTP, EC 1.17.4.2
   Reduced thioredoxin + UTP → DUTP + H2O + Oxidized thioredoxin  (cytosol)
   Genes: WP_071502068.1

54. DUTP diphosphatase, EC 3.6.1.23
   DUTP + H2O → DUMP + H+ + Diphosphate  (cytosol)
   Genes: WP_071503866.1

55. 5'-nucleotidase (dUMP), EC 3.1.3.89
   DUMP + H2O → Deoxyuridine + Phosphate  (cytosol)
   Genes: WP_071502333.1 or WP_083421765.1

56. Deoxyuridine kinase (ATP:Deoxyuridine), EC 2.7.1.21
   ATP + Deoxyuridine → ADP + DUMP + H+  (cytosol)
   Genes: WP_071502472.1

57. Thymidylate synthase, EC 2.1.1.45
   DUMP + 5,10-Methylenetetrahydrofolate → 7,8-Dihydrofolate + DTMP  (cytosol)
   Genes: WP_071502193.1 or WP_071504793.1

58. DTMP kinase, EC 2.7.4.9
   ATP + DTMP ⇌ ADP + DTDP  (cytosol)

59. Nucleoside-diphosphate kinase (ATP:dTDP), EC 2.7.4.6
   ATP + DTDP ⇌ ADP + DTTP  (cytosol)
   Genes: WP_071504699.1

60. Nucleoside triphosphate pyrophosphorylase (dttp), EC 3.6.1.19
   DTTP + H2O → DTMP + H+ + Diphosphate  (cytosol)
   Genes: WP_071503866.1

61. 5'-nucleotidase (dTMP), EC 3.1.3.89
   DTMP + H2O → Phosphate + Thymidine  (cytosol)
   Genes: WP_071502333.1 or WP_083421765.1

62. Thymidine kinase (ATP:thymidine), EC 2.7.1.21
   ATP + Thymidine → ADP + DTMP + H+  (cytosol)
   Genes: WP_071502472.1

63. Uridylate kinase (dUMP), EC 2.7.4.9
   ATP + DUMP ⇌ ADP + DUDP  (cytosol)
   Genes: WP_071504360.1 or WP_071506441.1

64. Nucleoside-diphosphate kinase (ATP:dUDP), EC 2.7.4.6
   ATP + DUDP ⇌ ADP + DUTP  (cytosol)
   Genes: WP_071504699.1

65. Nicotinate-nucleotide adenylyltransferase, EC 2.7.7.18
   ATP + H+ + Nicotinate D-ribonucleotide ⇌ Deamino-NAD+ + Diphosphate  (cytosol)
   Genes: WP_071502079.1

66. 5'-nucleotidase (CMP), EC 3.1.3.91
   CMP + H2O → Cytidine + Phosphate  (cytosol)
   Genes: WP_071505025.1 or WP_083421765.1

67. ATP:cytidine 5'-phosphotransferase, EC 2.7.1.48
   ATP + Cytidine → ADP + CMP + H+  (cytosol)
   Genes: WP_071502899.1

68. Cytidine kinase (GTP), EC 2.7.1.48
   Cytidine + GTP → CMP + GDP + H+  (cytosol)
   Genes: WP_071502899.1

69. 5'-nucleotidase (AMP), EC 3.1.3.5
   AMP + H2O → Adenosine + Phosphate  (cytosol)
   Genes: WP_071505025.1 or WP_083421765.1

70. Adenosine kinase, EC 2.7.1.74
   Adenosine + ATP → ADP + AMP + H+  (cytosol)
   Genes: WP_071502034.1 or WP_071505023.1 or WP_071505427.1

71. Nucleoside-triphosphatase (GTP), EC 3.6.5.6
   GTP + H2O → GDP + H+ + Phosphate  (cytosol)
   Genes: WP_071501946.1

72. Nucleoside triphosphate pyrophosphorylase (gtp), EC 3.6.1.8
   GTP + H2O → GMP + H+ + Diphosphate  (cytosol)
   Genes: WP_071503866.1

73. Nucleoside triphosphate pyrophosphorylase (atp), EC 3.6.1.8
   ATP + H2O → AMP + H+ + Diphosphate  (cytosol)
   Genes: WP_071503866.1

74. Ribonucleoside-diphosphate reductase (ADP), EC 1.17.4.1
   ADP + Reduced thioredoxin → DADP + H2O + Oxidized thioredoxin  (cytosol)
   Genes: WP_071501607.1 or (WP_071501902.1 and WP_071502044.1) or (WP_071501902.1 and WP_071502044.1 and WP_071502068.1)

75. Deoxyadenylate kinase, EC 2.7.4.3
   ATP + DAMP ⇌ ADP + DADP  (cytosol)
   Genes: WP_071503023.1 or WP_071505427.1

76. Nucleoside-diphosphate kinase (ATP:dADP), EC 2.7.4.6
   ATP + DADP ⇌ ADP + DATP  (cytosol)
   Genes: WP_071504699.1

77. DATP amine hydrolysis (spontaneous)
   DATP + H+ + H2O → DITP + Ammonium  (cytosol)
   Genes: none (spontaneous)

78. Nucleoside triphosphate pyrophosphorylase (ditp), EC 3.6.1.66
   DITP + H2O → DIMP + H+ + Diphosphate  (cytosol)
   Genes: WP_071503866.1 or WP_071504696.1

79. 5'-nucleotidase (dIMP)
   DIMP + H2O → Deoxyinosine + Phosphate  (cytosol)

80. Nucleoside triphosphate pyrophosphorylase (datp), EC 3.6.1.19
   DATP + H2O → DAMP + H+ + Diphosphate  (cytosol)
   Genes: WP_071503866.1

81. 5'-nucleotidase (dAMP), EC 3.1.3.89
   DAMP + H2O → Deoxyadenosine + Phosphate  (cytosol)
   Genes: WP_083421765.1

82. Ribonucleoside-diphosphate reductase (GDP), EC 1.17.4.1
   GDP + Reduced thioredoxin → DGDP + H2O + Oxidized thioredoxin  (cytosol)
   Genes: WP_071501607.1 or (WP_071501902.1 and WP_071502044.1) or (WP_071501902.1 and WP_071502044.1 and WP_071502068.1)

83. Deoxyguanylate kinase (dGMP:ATP), EC 2.7.4.8
   ATP + DGMP ⇌ ADP + DGDP  (cytosol)
   Genes: WP_071505788.1

84. Nucleoside-diphosphate kinase (ATP:dGDP), EC 2.7.4.6
   ATP + DGDP ⇌ ADP + DGTP  (cytosol)
   Genes: WP_071504699.1

85. Nucleoside triphosphate pyrophosphorylase (dgtp), EC 3.6.1.19
   DGTP + H2O → DGMP + H+ + Diphosphate  (cytosol)
   Genes: WP_071503866.1

86. 5'-nucleotidase (dGMP), EC 3.1.3.89
   DGMP + H2O → Deoxyguanosine + Phosphate  (cytosol)
   Genes: WP_083421765.1

87. Nucleoside triphosphate tripolyhydrolase, EC 3.1.5.1
   DGTP + H2O → Deoxyguanosine + Inorganic triphosphate  (cytosol)
   Genes: WP_071501087.1

88. Ribonucleoside-diphosphate reductase (UDP), EC 1.17.4.1
   Reduced thioredoxin + UDP → DUDP + H2O + Oxidized thioredoxin  (cytosol)
   Genes: WP_071501607.1 or (WP_071501902.1 and WP_071502044.1) or (WP_071501902.1 and WP_071502044.1 and WP_071502068.1)

89. Ribonucleoside triphosphate reductase  ATP, EC 1.17.4.2
   ATP + Reduced thioredoxin → DATP + H2O + Oxidized thioredoxin  (cytosol)
   Genes: WP_071502068.1

90. Ribonucleoside triphosphate reductase  GTP, EC 1.17.4.2
   GTP + Reduced thioredoxin → DGTP + H2O + Oxidized thioredoxin  (cytosol)
   Genes: WP_071502068.1